# Lysine degradation - Cupriavidus campinensis
KEGG pathway ccam00310
Organism: Cupriavidus campinensis (Prokaryotes > Bacteria > Betaproteobacteria > Cupriavidus)
Derived from the reference map by orthology, which does not show that the pathway is active here.
Class: Metabolism > Amino acid metabolism

Reactions:
* 5-Oxopentanoate <=> Glutarate. 5-Oxopentanoate + NAD+ + H2O <=> Glutarate + NADH + H+ (R02401, EC 1.2.1.20). Catalysed by succinate-semialdehyde dehydrogenase / glutarate-semialdehyde dehydrogenase: M5D45_20525, M5D45_21045, M5D45_23410, M5D45_24685, M5D45_25800, M5D45_26845.
* Glutarate => Glutaryl-CoA. Glutarate + Succinyl-CoA <=> Glutaryl-CoA + Succinate (R13035, EC 2.8.3.-). Catalysed by glutaryl-CoA transferase: M5D45_12240, M5D45_21820.
* Glutaryl-CoA => Crotonoyl-CoA. Glutaryl-CoA + Electron-transferring flavoprotein <=> Crotonoyl-CoA + Reduced electron-transferring flavoprotein + CO2 (R02488, EC 1.3.8.6). Catalysed by glutaryl-CoA dehydrogenase: M5D45_12450.
* Crotonoyl-CoA => (S)-3-Hydroxybutanoyl-CoA. (S)-3-Hydroxybutanoyl-CoA <=> Crotonoyl-CoA + H2O (R03026, EC 4.2.1.17). Catalysed by enoyl-CoA hydratase: M5D45_14875.
* Acetoacetyl-CoA => Acetyl-CoA. 2 Acetyl-CoA <=> CoA + Acetoacetyl-CoA (R00238, EC 2.3.1.9). Catalysed by acetyl-CoA C-acetyltransferase: M5D45_00635, M5D45_06260, M5D45_06280, M5D45_21835.
* D-Lysine <=> 6-Amino-2-oxohexanoate (R13034). Catalysed by D-lysine oxidase: M5D45_20560.
* Delta1-Piperideine-2-carboxylate => L-Pipecolate. L-Pipecolate + NADP+ <=> Delta1-Piperideine-2-carboxylate + NADPH + H+ (R02203, EC 1.5.1.1). Catalysed by 1-piperideine-2-carboxylate/1-pyrroline-2-carboxylate reductase [NAD(P)H]: M5D45_17265.
* L-2-Aminoadipate 6-semialdehyde <=> L-2-Aminoadipate (R13037). Catalysed by L-aminoadipate-semialdehyde dehydrogenase: M5D45_15070.
* [Dihydrolipoyllysine-residue succinyltransferase] S-glutaryldihydrolipoyllysine => Glutaryl-CoA. Glutaryl-CoA + Enzyme N6-(dihydrolipoyl)lysine <=> CoA + [Dihydrolipoyllysine-residue succinyltransferase] S-glutaryldihydrolipoyllysine (R02571, EC 2.3.1.61). Catalysed by 2-oxoglutarate dehydrogenase E2 component (dihydrolipoamide succinyltransferase): odhB (M5D45_09835).
* Enzyme N6-(dihydrolipoyl)lysine => Enzyme N6-(lipoyl)lysine. Enzyme N6-(dihydrolipoyl)lysine + NAD+ <=> Enzyme N6-(lipoyl)lysine + NADH + H+ (R07618, EC 1.8.1.4). Catalysed by dihydrolipoyl dehydrogenase: lpdA (M5D45_06030), lpdA (M5D45_09830), lpdA (M5D45_21755), lpdA (M5D45_24865), M5D45_25805.
* D-Lysine <=> 6-Amino-2-oxohexanoate. D-Lysine + 2-Oxo acid <=> 6-Amino-2-oxohexanoate + D-Amino acid (R02851, EC 2.6.1.21). Catalysed by D-alanine transaminase: M5D45_11000.
* Delta1-Piperideine-2-carboxylate => L-Pipecolate. L-Pipecolate + NAD+ <=> Delta1-Piperideine-2-carboxylate + NADH + H+ (R02201, EC 1.5.1.1). Catalysed by 1-piperideine-2-carboxylate/1-pyrroline-2-carboxylate reductase [NAD(P)H]: M5D45_17265.
* 4-Trimethylammoniobutanal => 4-Trimethylammoniobutanoate. 4-Trimethylammoniobutanal + NAD+ + H2O <=> 4-Trimethylammoniobutanoate + NADH + H+ (R03283, EC 1.2.1.3). Catalysed by aldehyde dehydrogenase (NAD+): M5D45_03370, M5D45_08400, M5D45_19970, M5D45_21355, M5D45_23300, M5D45_25280, M5D45_28010.
